Phosphatidylethanolamine biosynthesis in Sideroxydans lithotrophicus ES-1

Class: Phospholipid metabolism. Proteins placed by automatic annotation (unreviewed entries).

Sub-pathway: phosphatidylethanolamine from CDP-diacylglycerol
Step 2 of 2: phosphatidylserine decarboxylase (EC 4.1.1.65). Genes: psd (Slit_2401, D5CMF5)
  a 1,2-diacyl-sn-glycero-3-phospho-L-serine + H(+) = a 1,2-diacyl-sn-glycero-3-phosphoethanolamine + CO2 [RHEA:20828]
